# Mycolic acid biosynthesis - Acetohalobium arabaticum
KEGG pathway aar00074
Organism: Acetohalobium arabaticum (Prokaryotes > Bacteria > Clostridia > Acetohalobium)
Derived from the reference map by orthology, which does not show that the pathway is active here.
Class: Metabolism > Lipid metabolism

Mycolic acids are alpha-alkyl, beta-hydroxy long-chain fatty acids, which are essential components of the cell walls of mycobacteria and related bacteria such as Nocardia and Rhodococcus. The structures of mycolic acids are composed of a meromycolic chain and an alpha-branch. Functional groups and carbon chain lengths vary depending on the genus, species and strain levels of bacteria. Corynebacteria also synthesize mycolic acids, called corynomycolic acids, which are shorter and less modified than mycobacterial mycolic acids. In mycobacteria, the biosynthetic pathway starts with de novo synthesis and elongation of fatty acids by FAS I and FAS II, respectively. FAS II products undergo further elongation, desaturation and modification to produce meromycolic acids, while carboxylation of very-long-chain acyl-CoA further elongated by FAS I yields carboxyacyl-CoA (alpha-branch). Mycolic beta-ketoester formed by condensation of the activated meromycolic chain and the carboxylated acyl chain, upon reduction, leads to the mature mycolate, TMM (trehalose monomycolate). Mycolyltransferase (Ag85) then catalyzes the transfer of a mycolate from TMM to the cell wall arabinogalactan and to other TMMs to form mAGP and TDM (trehalose dimycolate), respectively.

Reactions:
  Malonyl-CoA + Acyl-carrier protein => Malonyl-[acyl-carrier protein]. Malonyl-CoA + Acyl-carrier protein <=> CoA + Malonyl-[acyl-carrier protein] (R01626, EC 2.3.1.39). Catalysed by [acyl-carrier-protein] S-malonyltransferase: Acear_1015.
  Apo-[acyl-carrier protein] => Acyl-carrier protein. CoA + Apo-[acyl-carrier protein] <=> Adenosine 3',5'-bisphosphate + Acyl-carrier protein (R01625, EC 2.7.8.7). Catalysed by holo-[acyl-carrier protein] synthase: Acear_2102.

Other genes on the map:
  Acear_1017: acyl carrier protein [K02078]
